Lipid IV(A) biosynthesis in Mucilaginibacter psychrotolerans

Class: Glycolipid biosynthesis. Proteins placed by automatic annotation (unreviewed entries).

Sub-pathway: lipid IV(A) from (3R)-3-hydroxytetradecanoyl-[acyl-carrier-protein] and UDP-N-acetyl-alpha-D-glucosamine
Step 2 of 6: UDP-3-O-acyl-N-acetylglucosamine deacetylase (EC 3.5.1.108). Genes: lpxC (E2R66_03605, A0A4Y8SPP9)
  a UDP-3-O-[(3R)-3-hydroxyacyl]-N-acetyl-alpha-D-glucosamine + H2O = a UDP-3-O-[(3R)-3-hydroxyacyl]-alpha-D-glucosamine + acetate [RHEA:67816]
Step 6 of 6: tetraacyldisaccharide 4'-kinase (EC 2.7.1.130). Genes: lpxK (E2R66_19985, A0A4Y8S9F7)
  a lipid A disaccharide + ATP = a lipid IVA + ADP + H(+) [RHEA:67840]
